Lipoprotein biosynthesis (diacylglyceryl transfer) in Longicatena caecimuris

Class: Protein modification. Proteins placed by automatic annotation (unreviewed entries).

Member: phosphatidylglycerol--prolipoprotein diacylglyceryl transferase (EC 2.5.1.145). Genes: lgt (EDD61_12134, A0A4R3T2V9)
  L-cysteinyl-[prolipoprotein] + a 1,2-diacyl-sn-glycero-3-phospho-(1'-sn-glycerol) = an S-1,2-diacyl-sn-glyceryl-L-cysteinyl-[prolipoprotein] + sn-glycerol 1-phosphate + H(+) [RHEA:56712]
